Target: A6I4B2
Organism: Rattus norvegicus (translated from human by orthology)
Identifier: A6I4B2

Regulation collected from pathway and interaction resources:
Myc (Myc proto-oncogene protein) activates A6I4B2 [SPIKE; PMID 17093053]
Signalling regulators without a cited paper, each activates A6I4B2: Csnk2a1 [Wang]
A0A0G2JSI8 regulates transcription of A6I4B2 [HTRIdb; PMID 20610535]
Binding partners, no direction known: A0A8I6A9D5 [HINT, HPRD, IntAct, Lit-BM-17, SPIKE; PMID 11812149, 21255825, 33961781, 15231747, 26186194, 17145710]; A6JH93 [HINT, HPRD, IntAct, Lit-BM-17, SPIKE; PMID 11719186, 11812149, 12419256, 12788944, 25043052, 26496610, 33961781, 26186194, 16189514]; A6JU28 [HINT, HPRD, IntAct, Lit-BM-17, SPIKE; PMID 11719186, 12419256, 17174896, 26496610, 29906447, 30047866, 33961781, 15231747, 26186194, 17145710]; Dis3 [HINT, HPRD; PMID 20531386, 29906447, 30047866, 11719186]; Dxo [HPRD, SPIKE; PMID 15231747, 16189514]; Exosc4 [HINT, HPRD, IntAct, Lit-BM-17, SPIKE; PMID 11719186, 12419256, 17174896, 20531386, 26496610, 29906447, 30047866, 33961781, 25416956, 26186194, 16189514]; Exosc5 [HINT, HPRD; PMID 11719186, 26496610, 33961781]; Exosc6 [HINT, HPRD, Lit-BM-17; PMID 11719186, 12419256, 17174896, 29906447, 30047866, 33961781, 15231747, 26186194]; Exosc8 [HINT, HPRD; PMID 11719186, 33961781, 34133714]; Exosc9 [HINT, HPRD; PMID 11719186, 12788944, 26496610, 33961781]; Mphosph6 [HINT, HPRD; PMID 28877463, 33961781, 11719186]; Mtrex [HINT, HPRD; PMID 11719186, 33961781]